# Nitrogen metabolism - Protaetiibacter sp. SSC-01
KEGG pathway proa00910
Organism: Protaetiibacter sp. SSC-01 (Prokaryotes > Bacteria > Actinomycetota > Protaetiibacter)
The steps and any description are KEGG's general ones. This genome's genes are matched to them by orthology.
Only part of this genome's gene assignments is listed here.
Class: Metabolism > Energy metabolism

Reactions:
  Nitrite => Ammonia. Ammonia + 3 NAD+ + 2 H2O <=> Nitrite + 3 NADH + 3 H+ (R00787, EC 1.7.1.15). Catalysed by nitrite reductase (NADH) large subunit: nirB (H4J02_04145).
  L-Glutamate <=> Ammonia. L-Glutamate + NADP+ + H2O <=> 2-Oxoglutarate + Ammonia + NADPH + H+ (R00248, EC 1.4.1.13, 1.4.1.4). Catalysed by glutamate dehydrogenase (NADP+): gdhA (H4J02_07935); glutamate synthase (NADPH) large chain: gltB (H4J02_07360).
  L-Glutamine => L-Glutamate. 2 L-Glutamate + NADP+ <=> L-Glutamine + 2-Oxoglutarate + NADPH + H+ (R00114, EC 1.4.1.13). Catalysed by glutamate synthase (NADPH) large chain: gltB.
